Organism: Paramesorhizobium deserti. Proteins placed by automatic annotation (unreviewed entries).

Sub-pathway: 2-hydroxy-3-oxobutyl phosphate from D-ribulose 5-phosphate
Step 1 of 1: 3,4-dihydroxy-2-butanone-4-phosphate synthase (EC 4.1.99.12). Genes: ribB (ATN84_17580, A0A135HRE7), ribB (ATN84_00875, A0A135HYV1)
  D-ribulose 5-phosphate = (2S)-2-hydroxy-3-oxobutyl phosphate + formate + H(+) [RHEA:18457]

Sub-pathway: 5-amino-6-(D-ribitylamino)uracil from GTP
Step 2 of 4: diaminohydroxyphosphoribosylaminopyrimidine deaminase (EC 3.5.4.26); 5-amino-6-(5-phosphoribosylamino)uracil reductase (EC 1.1.1.193). Genes: ATN84_10205 (A0A135HWZ1)
  2,5-diamino-6-hydroxy-4-(5-phosphoribosylamino)-pyrimidine + H2O + H(+) = 5-amino-6-(5-phospho-D-ribosylamino)uracil + NH4(+) [RHEA:21868]
  5-amino-6-(5-phospho-D-ribitylamino)uracil + NADP(+) = 5-amino-6-(5-phospho-D-ribosylamino)uracil + NADPH + H(+) [RHEA:17845]

Sub-pathway: riboflavin from 2-hydroxy-3-oxobutyl phosphate and 5-amino-6-(D-ribitylamino)uracil
Step 1 of 2: 6,7-dimethyl-8-ribityllumazine synthase (EC 2.5.1.78). Genes: ribH (ATN84_10195, A0A135HXE5)
  (2S)-2-hydroxy-3-oxobutyl phosphate + 5-amino-6-(D-ribitylamino)uracil = 6,7-dimethyl-8-(1-D-ribityl)lumazine + phosphate + 2 H2O + H(+) [RHEA:26152]

Pathway: riboflavin biosynthesis (cofactor biosynthesis) in Paramesorhizobium deserti.
